A KEGG organism pathway
Organism: Silvanigrella aquatica (Prokaryotes > Bacteria > Bdellovibrionota > Silvanigrella)
Projected from a reference pathway through KEGG orthologs, so not all of it need apply to this organism.

[Reaction sequence 1 (genes listed for only part of it)]
Step 1: L-Valine <=> 3-Methyl-2-oxobutanoic acid. L-Valine + 2-Oxoglutarate <=> 3-Methyl-2-oxobutanoic acid + L-Glutamate (R01214, EC 2.6.1.42). Catalysed by branched-chain amino acid aminotransferase: AXG55_02795, AXG55_05640.
Step 2: 3-Methyl-2-oxobutanoic acid => 2-Dehydropantoate. 5,10-Methylenetetrahydrofolate + 3-Methyl-2-oxobutanoic acid + H2O <=> Tetrahydrofolate + 2-Dehydropantoate (R01226, EC 2.1.2.11). Catalysed by 3-methyl-2-oxobutanoate hydroxymethyltransferase: AXG55_03015.
Step 3: 2-Dehydropantoate <=> (R)-Pantoate. Reaction R02472. No gene is listed for this step.
Step 4: New starting compound: L-Aspartate => beta-Alanine. Reaction R00489. No gene is listed for this step.
Step 5: (R)-Pantoate + beta-Alanine => Pantothenate. ATP + (R)-Pantoate + beta-Alanine <=> AMP + Diphosphate + Pantothenate (R02473, EC 6.3.2.1). Catalysed by pantoate--beta-alanine ligase: AXG55_04170.

[Further reactions]
  D-4'-Phosphopantothenate => (R)-4'-Phosphopantothenoyl-L-cysteine. CTP + D-4'-Phosphopantothenate + L-Cysteine <=> CMP + Diphosphate + (R)-4'-Phosphopantothenoyl-L-cysteine (R04231, EC 6.3.2.5). Catalysed by phosphopantothenoylcysteine decarboxylase / phosphopantothenate---cysteine ligase: AXG55_02280.
  (R)-4'-Phosphopantothenoyl-L-cysteine => Pantetheine 4'-phosphate. (R)-4'-Phosphopantothenoyl-L-cysteine <=> Pantetheine 4'-phosphate + CO2 (R03269, EC 4.1.1.36). Catalysed by phosphopantothenoylcysteine decarboxylase / phosphopantothenate---cysteine ligase: AXG55_02280.
  Pantetheine 4'-phosphate <=> Dephospho-CoA. ATP + Pantetheine 4'-phosphate <=> Diphosphate + Dephospho-CoA (R03035, EC 2.7.7.3). Catalysed by pantetheine-phosphate adenylyltransferase: AXG55_03765.
  Dephospho-CoA => CoA. ATP + Dephospho-CoA <=> ADP + CoA (R00130, EC 2.7.1.24). Catalysed by dephospho-CoA kinase: AXG55_00460.
  3-Aminopropanal => beta-Alanine. 3-Aminopropanal + NAD+ + H2O <=> beta-Alanine + NADH + H+ (R00904, EC 1.2.1.3). Catalysed by aldehyde dehydrogenase (NAD+): AXG55_06150.
  CoA + Apo-[acyl-carrier protein] => Acyl-carrier protein + Adenosine 3',5'-bisphosphate. CoA + Apo-[acyl-carrier protein] <=> Adenosine 3',5'-bisphosphate + Acyl-carrier protein (R01625, EC 2.7.8.7, 2.7.8.-). Catalysed by holo-[acyl-carrier protein] synthase: AXG55_07290; 4'-phosphopantetheinyl transferase: AXG55_13690.
  (R)-2,3-Dihydroxy-3-methylbutanoate => 3-Methyl-2-oxobutanoic acid. (R)-2,3-Dihydroxy-3-methylbutanoate <=> 3-Methyl-2-oxobutanoic acid + H2O (R04441, EC 4.2.1.9). Catalysed by dihydroxy-acid dehydratase: AXG55_04040.

Name of this pathway: Pantothenate and CoA biosynthesis - Silvanigrella aquatica
KEGG pathway saqi00770
Class: Metabolism > Metabolism of cofactors and vitamins
